Organism: Fomitopsis schrenkii. Proteins placed by automatic annotation (unreviewed entries).

Other members. Genes: FOMPIDRAFT_1148591 (S8E540), FOMPIDRAFT_62763 (S8EB36)

Pathway: protein neddylation (protein modification) in Fomitopsis schrenkii.
